Organism: Vanilla planifolia
Source: MapMan bin assignment (PLAZA 5.0)

Genes assigned to this bin (3):
- HPP92_008552
- HPP92_008553
- HPP92_008596

MapMan bin: Lipid metabolism > lipid degradation > phospholipase activities > phospholipase A1 activities > phospholipase A1 (PA-PLA1)
Identifier: 5.7.2.1.2
Parent bin: Lipid metabolism > lipid degradation > phospholipase activities > phospholipase A1 activities
